Protein modification > glycosylation > N-linked glycosylation > oligosaccharyl transferase (OST) complex
Amborella trichopoda, MapMan bin assignment (PLAZA 5.0)

Identifier: 18.1.1.5
Parent bin: Protein modification > glycosylation > N-linked glycosylation
Child terms with annotated genes: Protein modification > glycosylation > N-linked glycosylation > oligosaccharyl transferase (OST) complex > component OST1 (2); Protein modification > glycosylation > N-linked glycosylation > oligosaccharyl transferase (OST) complex > component OST2 (1); Protein modification > glycosylation > N-linked glycosylation > oligosaccharyl transferase (OST) complex > component OST3/6 (1); Protein modification > glycosylation > N-linked glycosylation > oligosaccharyl transferase (OST) complex > component DGL1 (1); Protein modification > glycosylation > N-linked glycosylation > oligosaccharyl transferase (OST) complex > component HAP6 (1); Protein modification > glycosylation > N-linked glycosylation > oligosaccharyl transferase (OST) complex > component STT3 (2)

Protein modification > glycosylation > N-linked glycosylation > oligosaccharyl transferase (OST) complex > component OST1 (2):
ATR0807G017, ATR0048G062

Protein modification > glycosylation > N-linked glycosylation > oligosaccharyl transferase (OST) complex > component OST2 (1):
ATR0626G058

Protein modification > glycosylation > N-linked glycosylation > oligosaccharyl transferase (OST) complex > component OST3/6 (1):
ATR0109G031

Protein modification > glycosylation > N-linked glycosylation > oligosaccharyl transferase (OST) complex > component DGL1 (1):
ATR0733G160

Protein modification > glycosylation > N-linked glycosylation > oligosaccharyl transferase (OST) complex > component HAP6 (1):
- ATR0736G006

Protein modification > glycosylation > N-linked glycosylation > oligosaccharyl transferase (OST) complex > component STT3 (2):
- ATR0618G235
- ATR0705G071
